Organism: Candidatus Viadribacter manganicus. Proteins placed by automatic annotation (unreviewed entries).

Sub-pathway: N-formimidoyl-L-glutamate from L-histidine
Step 1 of 3: histidine ammonia-lyase (EC 4.3.1.3). Genes: hutH (ATE48_12150, A0A1B1AJ91)
  L-histidine = trans-urocanate + NH4(+) [RHEA:21232]
Step 2 of 3: urocanate hydratase (EC 4.2.1.49). Genes: hutU (ATE48_12145, A0A1B1AJ75)
  4-imidazolone-5-propanoate = trans-urocanate + H2O [RHEA:13101]
Step 3 of 3: imidazolonepropionase (EC 3.5.2.7). Genes: hutI (ATE48_12140, A0A1B1AJ84)
  4-imidazolone-5-propanoate + H2O = N-formimidoyl-L-glutamate [RHEA:23660]

Pathway: L-histidine degradation into L-glutamate (amino-acid degradation) in Candidatus Viadribacter manganicus.
